FAD biosynthesis in Flavobacterium limnosediminis JC2902

Class: Cofactor biosynthesis. Proteins placed by automatic annotation (unreviewed entries).

Sub-pathway: FAD from FMN
Step 1 of 1: FAD synthase (EC 2.7.7.2); riboflavin kinase (EC 2.7.1.26). Genes: FLJC2902T_10810 (V6SX98)
  FMN + ATP + H(+) = FAD + diphosphate [RHEA:17237]
  riboflavin + ATP = FMN + ADP + H(+) [RHEA:14357]
